A KEGG organism pathway
Organism: Lodderomyces beijingensis (Eukaryotes > Fungi > Ascomycetes > Pichiomycetes)
Derived from the reference map by orthology, which does not show that the pathway is active here.

## Reactions
  L-Methionine => S-Adenosyl-L-methionine. Orthophosphate + Diphosphate + S-Adenosyl-L-methionine <=> ATP + L-Methionine + H2O (R00177, EC 2.5.1.6). Catalysed by S-adenosylmethionine synthetase: SAM2 (92205416).
  cis-beta-D-Glucosyl-2-hydroxycinnamate => cis-2-Hydroxycinnamate. cis-beta-D-Glucosyl-2-hydroxycinnamate + H2O <=> cis-2-Hydroxycinnamate + D-Glucose (R04998, EC 3.2.1.21). Catalysed by beta-glucosidase: BGL22 (92207143).
  3-Dehydroshikimate => 3,5-Dehydroshikimate. 3-Dehydroshikimate + NADP+ <=> 3,5-Dehydroshikimate + NADPH + H+ (R12885, EC 1.1.1.25). Catalysed by pentafunctional AROM polypeptide: ARO1 (92210017).

This pathway is Biosynthesis of various plant secondary metabolites - Lodderomyces beijingensis.
KEGG pathway lbg00999
Class: Metabolism > Biosynthesis of other secondary metabolites
